Cysteine Metabolism in Vibrio tritonius JCM 16456
Subsystem of EMBL GEMs Vibrio tritonius JCM 16456, a genome-scale metabolic model of Vibrio tritonius JCM 16456. It holds 14 reactions and 28 genes.
The model file names no subsystems; reactions are grouped by the subsystem or pathway that their identifiers have in BiGG, VMH, KEGG or MetaCyc, so a group may be only a fragment of its pathway.

1. Alanyl aminopeptidase (cys-gly) (AMPTASECG), EC 3.4.13.18
   Cys-Gly + H2O => L-Cysteine + Glycine  (cytosol)
   Genes: WP_068712331.1 or WP_068713668.1 or WP_068714729.1 or WP_068714743.1 or WP_068715159.1

2. Cysteine Desulfhydrase (CYSDS), EC 4.4.1.8
   L-Cysteine + H2O => Hydrogen sulfide + Ammonium + Pyruvate  (cytosol)
   Genes: WP_068713415.1 or WP_068714073.1 or WP_068717270.1

3. Cysteine synthase (CYSS), EC 2.5.1.65
   O-Acetyl-L-serine + Hydrogen sulfide => Acetate + L-Cysteine + H+  (cytosol)
   Genes: WP_068714305.1 or WP_068716584.1

4. Cysteine desulfurase (CYSDSF)
   L-Cysteine => L-Alanine + Sulfur  (cytosol)
   Genes: WP_068714743.1

5. D-cysteine desulfhydrase (CYSDDS), EC 4.4.1.15
   D-Cysteine + H2O => Hydrogen sulfide + Ammonium + Pyruvate  (cytosol)
   Genes: WP_068714073.1

6. Sulfate adenyltransferase (SADT2), EC 2.7.7.4
   ATP + GTP + H2O + Sulfate => Adenosine 5'-phosphosulfate + GDP + Phosphate + Diphosphate  (cytosol)
   Genes: WP_068711691.1 or (WP_068715263.1 and WP_068715265.1)

7. Adenylyl-sulfate kinase (ADSK), EC 2.7.1.25
   Adenosine 5'-phosphosulfate + ATP => ADP + H+ + 3'-Phosphoadenylyl sulfate  (cytosol)
   Genes: WP_068711516.1 or WP_068715259.1

8. Phosphoadenylyl-sulfate reductase (thioredoxin) (PAPSR), EC 1.8.4.8
   3'-Phosphoadenylyl sulfate + Reduced thioredoxin => 2 H+ + Adenosine 3',5'-bisphosphate + Sulfite + Oxidized thioredoxin  (cytosol)
   Genes: WP_068711671.1 or WP_068711796.1 or WP_068718196.1 or (WP_068711671.1 and WP_068711796.1) or (WP_068711796.1 and WP_068718196.1)

9. 3',5'-bisphosphate nucleotidase (BPNT), EC 3.1.3.7
   H2O + Adenosine 3',5'-bisphosphate => AMP + Phosphate  (cytosol)
   Genes: WP_068715548.1

10. Sulfite reductase  NADPH2 (SULR), EC 1.8.1.2
   5 H+ + 3 NADPH + Sulfite => 3 H2O + Hydrogen sulfide + 3 NADP+  (cytosol)
   Genes: WP_068711259.1 or (WP_068711792.1 and WP_068711794.1)

11. Phosphoadenylyl-sulfate reductase (glutaredoxin) (PAPSR2), EC 1.8.4.8
   Glutaredoxin (reduced) + 3'-Phosphoadenylyl sulfate => Glutaredoxin (oxidized) + 2 H+ + Adenosine 3',5'-bisphosphate + Sulfite  (cytosol)
   Genes: WP_068711796.1 or WP_068712736.1 or WP_068714048.1 or WP_068715391.1 or (WP_068711796.1 and WP_068712736.1) or (WP_068711796.1 and WP_068713718.1) or (WP_068711796.1 and WP_068714048.1) or (WP_068711796.1 and WP_068715391.1)

12. Serine O-acetyltransferase (SERAT), EC 2.3.1.30
   Acetyl-CoA + L-Serine <=> O-Acetyl-L-serine + CoA  (cytosol)
   Genes: WP_068715411.1

13. O-acetyl-L-serine sulfhydrylase (SLCYSS), EC 2.5.1.47
   O-Acetyl-L-serine + Thiosulfate => Acetate + S-Sulfo-L-cysteine  (cytosol)
   Genes: WP_068712575.1 or WP_068716584.1

14. S-sulfo-L-cysteine sulfite lyase (SCYSSL)
   2 Reduced glutathione + S-Sulfo-L-cysteine => L-Cysteine + Oxidized glutathione + H+ + Sulfite  (cytosol)